Pathway: Mannose type O-glycan biosynthesis - Sardina pilchardus (sardine)
KEGG pathway spil00515
Organism: Sardina pilchardus (sardine) (Eukaryotes > Animals > Fishes > other Teleostei)
Projected from a reference pathway through KEGG orthologs, so not all of it need apply to this organism.
Class: Metabolism > Glycan biosynthesis and metabolism

[O-glycan biosynthesis, mannose type (core M3) (module M00872, partly present)]
(1) Dolichyl phosphate D-mannose + [Protein]-L-serine => (Man)1 (Ser/Thr)1. Dolichyl phosphate D-mannose + [Protein]-L-serine <=> Dolichyl phosphate + G13027 (R07620, EC 2.4.1.109). Catalysed by dolichyl-phosphate-mannose-protein mannosyltransferase: pomt1 (134059698), pomt2 (134067730).
(2) (Man)1 (Ser/Thr)1 => (GlcNAc)1 (Man)1 (Ser/Thr)1. UDP-N-acetyl-D-glucosamine + G13027 <=> UDP + G13087 (R11407, EC 2.4.1.312). Catalysed by protein O-mannose beta-1,4-N-acetylglucosaminyltransferase: pomgnt2 (134083333).
(3) (GlcNAc)1 (Man)1 (Ser/Thr)1 => O-mannose core M3. Reaction R12292. No gene is listed for this step.
(4) O-mannose core M3 => Phospho-core M3. O-mannose core M3 + ATP <=> Phospho-core M3 + ADP (R12293, EC 2.7.1.183). Catalysed by glycoprotein-mannosyl O6-kinase: pomk (134067549).
(5) New starting compound: CTP + D-Ribitol 5-phosphate => CDP-ribitol. CTP + D-Ribitol 5-phosphate <=> Diphosphate + CDP-ribitol (R02921, EC 2.7.7.40). Catalysed by D-ribitol-5-phosphate cytidylyltransferase: crppa (134082225).
(6) CDP-ribitol + Phospho-core M3 => (GalNAc)1 (GlcNAc)1 (Man)1 (Rib-ol)1 (P)2 (Ser/Thr)1. Phospho-core M3 + CDP-ribitol <=> G13093 + CMP (R12294, EC 2.7.8.-). Catalysed by fukutin: fktn (134100919).
(7) (GalNAc)1 (GlcNAc)1 (Man)1 (Rib-ol)1 (P)2 (Ser/Thr)1 => (GalNAc)1 (GlcNAc)1 (Man)1 (Rib-ol)2 (P)3 (Ser/Thr)1. G13093 + CDP-ribitol <=> G13094 + CMP (R12295, EC 2.7.8.-). Catalysed by fukutin-related protein: fkrp (134099226), 134100089.
(8) (GalNAc)1 (GlcNAc)1 (Man)1 (Rib-ol)2 (P)3 (Ser/Thr)1 => (GalNAc)1 (GlcNAc)1 (Man)1 (Rib-ol)2 (Xyl)1 (P)3 (Ser/Thr)1. UDP-D-xylose + G13094 <=> UDP + G13095 (R12244, EC 2.4.2.61). Catalysed by alpha-dystroglycan beta1,4-xylosyltransferase: rxylt1 (134094574).
(9) (GalNAc)1 (GlcNAc)1 (Man)1 (Rib-ol)2 (Xyl)1 (P)3 (Ser/Thr)1 => (GalNAc)1 (GlcA)1 (GlcNAc)1 (Man)1 (Rib-ol)2 (Xyl)1 (P)3 (Ser/Thr)1. G13095 + UDP-D-glucuronate <=> G13096 + UDP (R12296, EC 2.4.1.-). Catalysed by beta-1,4-glucuronyltransferase 1: b4gat1 (134060413).
(10) (GalNAc)1 (GlcA)1 (GlcNAc)1 (Man)1 (Rib-ol)2 (Xyl)1 (P)3 (Ser/Thr)1 => (GalNAc)1 (GlcA)1 (GlcNAc)1 (Man)1 (Rib-ol)2 (Xyl)2 (P)3 (Ser/Thr)1. G13096 + UDP-D-xylose <=> G13097 + UDP (R12297, EC 2.4.2.-). Catalysed by glycosyltransferase-like protein LARGE: 134062582, large2 (134095464).
(11) (GalNAc)1 (GlcA)1 (GlcNAc)1 (Man)1 (Rib-ol)2 (Xyl)2 (P)3 (Ser/Thr)1 => (GalNAc)1 (GlcA)2 (GlcNAc)1 (Man)1 (Rib-ol)2 (Xyl)2 (P)3 (Ser/Thr)1. G13097 + UDP-D-glucuronate <=> G13098 + UDP (R12298, EC 2.4.1.-). Catalysed by glycosyltransferase-like protein LARGE: 134062582, large2.

[Further reactions]
* (Man)1 (Ser/Thr)1 => (GlcNAc)1 (Man)1 (Ser/Thr)1. UDP-N-acetyl-D-glucosamine + G13027 <=> UDP + G13026 (R07619, EC 2.4.1.-). Catalysed by beta-1,2-N-acetylglucosaminyltransferase: pomgnt1 (134101906).

[Other genes on the map]
* 134099951: galactosylgalactosylxylosylprotein 3-beta-glucuronosyltransferase 1 [K00735; EC 2.4.1.135]
* st3gal3a (134102624): N-acetyllactosaminide alpha-2,3-sialyltransferase (sialyltransferase 6) [K00781; EC 2.4.3.6]
* b4galt2 (134074566): beta-1,4-galactosyltransferase 2 [K07967; EC 2.4.1.22, 2.4.1.90, 2.4.1.38, 2.4.1.-]
* si:dkey-199f5.8 (134082716): beta-1,4-galactosyltransferase 3 [K07968; EC 2.4.1.90, 2.4.1.38, 2.4.1.-]
* b4galt3 (134087256): beta-1,4-galactosyltransferase 3 [K07968; EC 2.4.1.90, 2.4.1.38, 2.4.1.-]
* chst10 (134071408): carbohydrate 3-sulfotransferase 10 [K09674; EC 2.8.2.-]
* b3gat2 (134063637): galactosylgalactosylxylosylprotein 3-beta-glucuronosyltransferase 2 [K10157; EC 2.4.1.135]
* 134090248: galactosylgalactosylxylosylprotein 3-beta-glucuronosyltransferase 2 [K10157; EC 2.4.1.135]
